Glycolate biosynthesis in Aquamicrobium lusatiense

Class: Organic acid metabolism. Proteins placed by automatic annotation (unreviewed entries).

Sub-pathway: glycolate from 2-phosphoglycolate
Step 1 of 1: phosphoglycolate phosphatase (EC 3.1.3.18). Genes: HNR59_002103 (A0A7W9S492)
  2-phosphoglycolate + H2O = glycolate + phosphate [RHEA:14369]
